Butanoate metabolism - Azospirillum sp. TSH100
KEGG pathway azs00650
Organism: Azospirillum sp. TSH100 (Prokaryotes > Bacteria > Alphaproteobacteria > Azospirillum)
Derived from the reference map by orthology, which does not show that the pathway is active here.
Class: Metabolism > Carbohydrate metabolism

[GABA (gamma-Aminobutyrate) shunt (module M00027, partly present)]
1) L-Glutamate => 4-Aminobutanoate. Reaction R00261. No gene is listed for this step.
2) 4-Aminobutanoate <=> Succinate semialdehyde. 4-Aminobutanoate + 2-Oxoglutarate <=> Succinate semialdehyde + L-Glutamate (R01648, EC 2.6.1.19). Catalysed by 4-aminobutyrate aminotransferase / (S)-3-amino-2-methylpropionate transaminase / 5-aminovalerate transaminase: gabT (E6C72_19480). Alternatively: 4-Aminobutanoate + Pyruvate <=> Succinate semialdehyde + L-Alanine (R10178, EC 2.6.1.96). Catalysed by 4-aminobutyrate---pyruvate transaminase: E6C72_03860.
3) Succinate semialdehyde => Succinate. Succinate semialdehyde + NAD+ + H2O <=> Succinate + NADH + H+ (R00713, EC 1.2.1.16). Catalysed by succinate-semialdehyde dehydrogenase / glutarate-semialdehyde dehydrogenase: E6C72_17895, E6C72_19475, E6C72_22820. Alternatively: Succinate semialdehyde + NADP+ + H2O <=> Succinate + NADPH + H+ (R00714, EC 1.2.1.16, 1.2.1.79). Catalysed by succinate-semialdehyde dehydrogenase / glutarate-semialdehyde dehydrogenase: E6C72_17895, E6C72_19475, E6C72_22820.

[Ketone body biosynthesis, acetyl-CoA => acetoacetate/3-hydroxybutyrate/acetone (module M00088, partly present)]
1) Acetyl-CoA <=> Acetoacetyl-CoA. 2 Acetyl-CoA <=> CoA + Acetoacetyl-CoA (R00238, EC 2.3.1.9). Catalysed by acetyl-CoA C-acetyltransferase: E6C72_01520, E6C72_14300, E6C72_18430, E6C72_18655, E6C72_21395.
2) Acetoacetyl-CoA + Acetyl-CoA => (S)-3-Hydroxy-3-methylglutaryl-CoA. Reaction R01978. No gene is listed for this step.
3) (S)-3-Hydroxy-3-methylglutaryl-CoA => Acetoacetate + Acetyl-CoA. (S)-3-Hydroxy-3-methylglutaryl-CoA <=> Acetyl-CoA + Acetoacetate (R01360, EC 4.1.3.4). Catalysed by hydroxymethylglutaryl-CoA lyase: E6C72_14275, E6C72_15925.
4) Acetoacetate <=> (R)-3-Hydroxybutanoate. (R)-3-Hydroxybutanoate + NAD+ <=> Acetoacetate + NADH + H+ (R01361, EC 1.1.1.30). Catalysed by 3-hydroxybutyrate dehydrogenase: E6C72_03045, E6C72_25850.
5) From the product of step 3: Acetoacetate => Acetone. Reaction R01366. No gene is listed for this step.

[Further reactions]
Acetoacetyl-CoA <=> Acetoacetate. Acetoacetyl-CoA + Acetate <=> Acetoacetate + Acetyl-CoA (R01359, EC 2.8.3.8). Catalysed by acetate CoA/acetoacetate CoA-transferase alpha subunit: E6C72_18445, E6C72_25840; acetate CoA/acetoacetate CoA-transferase beta subunit: E6C72_18440, E6C72_25845.
Acetoacetate => Acetoacetyl-CoA. ATP + Acetoacetate + CoA <=> AMP + Diphosphate + Acetoacetyl-CoA (R01357, EC 6.2.1.16). Catalysed by acetoacetyl-CoA synthetase: E6C72_11010.
Succinate <=> Fumarate. Quinone + Succinate <=> Hydroquinone + Fumarate (R02164, EC 1.3.5.1). Catalysed by succinate dehydrogenase flavoprotein subunit: E6C72_03705; succinate dehydrogenase iron-sulfur subunit: E6C72_03700; succinate dehydrogenase cytochrome b subunit: sdhC (E6C72_03715); succinate dehydrogenase membrane anchor subunit: sdhD (E6C72_03710).
(R)-Malate <=> Pyruvate. (R)-Malate + NAD+ <=> Pyruvate + CO2 + NADH + H+ (R00215, EC 1.1.1.83). Catalysed by tartrate dehydrogenase/decarboxylase / D-malate dehydrogenase: E6C72_17965, E6C72_18005, E6C72_22825.
Pyruvate => Acetyl-CoA. Acetyl-CoA + Formate <=> CoA + Pyruvate (R00212, EC 2.3.1.54). Catalysed by formate C-acetyltransferase: pflB (E6C72_19875).
Pyruvate => (S)-2-Acetolactate. (S)-2-Acetolactate + CO2 <=> 2 Pyruvate (R00226, EC 2.2.1.6). Catalysed by acetolactate synthase I/II/III large subunit: E6C72_00830, E6C72_15730, E6C72_18865; acetolactate synthase I/III small subunit: ilvN (E6C72_00825).
(R)-Acetoin <=> (R,R)-Butane-2,3-diol. (R,R)-Butane-2,3-diol + NAD+ <=> (R)-Acetoin + NADH + H+ (R02946, EC 1.1.1.4). Catalysed by (R,R)-butanediol dehydrogenase / meso-butanediol dehydrogenase / diacetyl reductase: E6C72_08000; meso-butanediol dehydrogenase / (S,S)-butanediol dehydrogenase / diacetyl reductase: E6C72_08005.
Diacetyl => (R)-Acetoin. (R)-Acetoin + NAD+ <=> Diacetyl + NADH + H+ (R02855, EC 1.1.1.303). Catalysed by (R,R)-butanediol dehydrogenase / meso-butanediol dehydrogenase / diacetyl reductase: E6C72_08000; meso-butanediol dehydrogenase / (S,S)-butanediol dehydrogenase / diacetyl reductase: E6C72_08005.
Diacetyl => (S)-Acetoin. Diacetyl + NADH + H+ <=> (S)-Acetoin + NAD+ (R09078, EC 1.1.1.304). Catalysed by meso-butanediol dehydrogenase / (S,S)-butanediol dehydrogenase / diacetyl reductase: E6C72_08005.
(S)-Acetoin <=> (S,S)-Butane-2,3-diol. (S,S)-Butane-2,3-diol + NAD+ <=> (S)-Acetoin + NADH + H+ (R03707, EC 1.1.1.76). Catalysed by meso-butanediol dehydrogenase / (S,S)-butanediol dehydrogenase / diacetyl reductase: E6C72_08005.
Pyruvate => Acetyl-CoA. 2 Reduced ferredoxin + Acetyl-CoA + CO2 + 2 H+ <=> 2 Oxidized ferredoxin + Pyruvate + CoA (R01196, EC 1.2.7.1). Catalysed by pyruvate-ferredoxin/flavodoxin oxidoreductase: nifJ (E6C72_19840).
Butanal => Butanoyl-CoA. Butanal + CoA + NAD+ <=> Butanoyl-CoA + NADH + H+ (R01172, EC 1.2.1.10). Catalysed by acetaldehyde dehydrogenase / alcohol dehydrogenase: adhE (E6C72_13765).
Butanoyl-CoA <=> Butanoylphosphate. Butanoyl-CoA + Orthophosphate <=> CoA + Butanoylphosphate (R01174, EC 2.3.1.19). Catalysed by phosphate butyryltransferase: E6C72_14920.
Butanoyl-CoA => Crotonoyl-CoA. Butanoyl-CoA + FAD <=> FADH2 + Crotonoyl-CoA (R01175, EC 1.3.8.1). Catalysed by butyryl-CoA dehydrogenase: E6C72_14295.
Butanoyl-CoA <=> Butanoic acid. Butanoyl-CoA + Acetate <=> Butanoic acid + Acetyl-CoA (R01179, EC 2.8.3.8). Catalysed by acetate CoA/acetoacetate CoA-transferase alpha subunit: E6C72_18445, E6C72_25840; acetate CoA/acetoacetate CoA-transferase beta subunit: E6C72_18440, E6C72_25845.
Crotonoyl-CoA <=> (S)-3-Hydroxybutanoyl-CoA. (S)-3-Hydroxybutanoyl-CoA <=> Crotonoyl-CoA + H2O (R03026, EC 4.2.1.17). Catalysed by enoyl-CoA hydratase: E6C72_05295.
(S)-3-Hydroxybutanoyl-CoA <=> Acetoacetyl-CoA. (S)-3-Hydroxybutanoyl-CoA + NAD+ <=> Acetoacetyl-CoA + NADH + H+ (R01975, EC 1.1.1.35). Catalysed by 3-hydroxyacyl-CoA dehydrogenase: E6C72_19580, E6C72_20665.
(S)-3-Hydroxybutanoyl-CoA <=> Acetoacetyl-CoA. (S)-3-Hydroxybutanoyl-CoA + NADP+ <=> Acetoacetyl-CoA + NADPH + H+ (R01976, EC 1.1.1.157). Catalysed by 3-hydroxybutyryl-CoA dehydrogenase: paaC (E6C72_27830), E6C72_29035, E6C72_30120.
(R)-3-Hydroxybutanoyl-CoA <=> Acetoacetyl-CoA. (R)-3-Hydroxybutanoyl-CoA + NADP+ <=> Acetoacetyl-CoA + NADPH + H+ (R01977, EC 1.1.1.36). Catalysed by acetoacetyl-CoA reductase: phbB (E6C72_01515).
(R)-3-Hydroxybutanoyl-CoA <=> Crotonoyl-CoA. (R)-3-Hydroxybutanoyl-CoA <=> Crotonoyl-CoA + H2O (R03027, EC 4.2.1.55). Catalysed by 3-hydroxybutyryl-CoA dehydratase: E6C72_07095.
(R)-3-Hydroxybutanoyl-CoA <=> Poly-beta-hydroxybutyrate. n (R)-3-Hydroxybutanoyl-CoA <=> Poly-beta-hydroxybutyrate + n CoA (R04254, EC 2.3.1.304). Catalysed by poly[(R)-3-hydroxyalkanoate] polymerase subunit PhaC: E6C72_01525, phaC (E6C72_14170).
Poly-beta-hydroxybutyrate <=> (R)-3-((R)-3-Hydroxybutanoyloxy)butanoate. Poly-beta-hydroxybutyrate + H2O <=> Poly[(R)-3-hydroxybutanoate]x + (R)-3-((R)-3-Hydroxybutanoyloxy)butanoate (R05118, EC 3.1.1.75). Catalysed by poly(3-hydroxybutyrate) depolymerase: phaZ (E6C72_27445).
Maleic acid <=> Fumarate (R01087, EC 5.2.1.1). Catalysed by maleate isomerase: E6C72_21840, E6C72_22675.
2-Hydroxyglutarate <=> 2-Hydroxyglutaryl-CoA. Acetyl-CoA + 2-Hydroxyglutarate <=> Acetate + 2-Hydroxyglutaryl-CoA (R04000, EC 2.8.3.12). Catalysed by glutaconate CoA-transferase, subunit A: E6C72_26065; glutaconate CoA-transferase, subunit B: E6C72_26060.
Succinyl-CoA <=> Succinate. Succinyl-CoA + Acetate <=> Acetyl-CoA + Succinate (R10343, EC 2.8.3.18). Catalysed by succinyl-CoA:acetate CoA-transferase: E6C72_27225.
meso-2,3-Butanediol <=> (S)-Acetoin. meso-2,3-Butanediol + NAD+ <=> (S)-Acetoin + NADH + H+ (R10504, EC 1.1.1.-). Catalysed by (R,R)-butanediol dehydrogenase / meso-butanediol dehydrogenase / diacetyl reductase: E6C72_08000.
meso-2,3-Butanediol <=> (R)-Acetoin. meso-2,3-Butanediol + NAD+ <=> (R)-Acetoin + NADH + H+ (R10505, EC 1.1.1.-). Catalysed by meso-butanediol dehydrogenase / (S,S)-butanediol dehydrogenase / diacetyl reductase: E6C72_08005.
Propane => Propan-2-ol. Propane + NADH + H+ + Oxygen <=> Propan-2-ol + NAD+ + H2O (R10702, EC 1.14.13.227). Catalysed by propane 2-monooxygenase large subunit: E6C72_23970; propane 2-monooxygenase small subunit: E6C72_23980; propane monooxygenase reductase component: E6C72_23975; propane monooxygenase coupling protein: E6C72_23985.

[Compounds on the reference map, across all species]
Pyruvate; Acetyl-CoA; L-Glutamate; 2-Oxoglutarate; Succinate; Succinyl-CoA; Fumarate; Methanol; Butanoyl-CoA; Acetoacetate; Acetone; Succinate semialdehyde; Butanoic acid; Acetoacetyl-CoA; 4-Aminobutanoate; (S)-3-Hydroxy-3-methylglutaryl-CoA; (R)-Malate; Diacetyl; (R)-Acetoin; Crotonoyl-CoA; 4-Hydroxybutanoic acid; (R)-3-Hydroxybutanoate; (S)-3-Hydroxybutanoyl-CoA; Maleic acid; Butanal; (S)-Acetoin; Propan-2-ol; Vinylacetyl-CoA; Glutaconyl-1-CoA; Butanoylphosphate; 2-Hydroxyglutarate; (R,R)-Butane-2,3-diol; (S,S)-Butane-2,3-diol; 2-Hydroxyglutaryl-CoA; (R)-3-Hydroxybutanoyl-CoA; (R)-3-((R)-3-Hydroxybutanoyloxy)butanoate; (S)-2-Acetolactate; 1-Butanol; Poly-beta-hydroxybutyrate; 3-Butynoate; 3-Butyn-1-al; 3-Butyn-1-ol; 4-Hydroxybutyryl-CoA; Methyl acetate; meso-2,3-Butanediol; Propane; Butane

[Related pathways]
Glycolysis / Gluconeogenesis; Citrate cycle (TCA cycle); Alanine, aspartate and glutamate metabolism; Arginine and proline metabolism; Pyruvate metabolism; Vitamin B6 metabolism
